Efferocytosis - Ursus americanus (American black bear)
KEGG pathway uar04148
Organism: Ursus americanus (American black bear) (Eukaryotes > Animals > Mammals > Carnivora)
The steps and any description are KEGG's general ones. This genome's genes are matched to them by orthology.
Class: Cellular Processes > Transport and catabolism

[Interactions and regulation (reference wiring, genes placed by orthology)]
- CASP3 activates XKR9 group (XKR9, XKR4, XKR7, 123793550 [XKR4_6_7]).
- CASP3 inhibits ATP8A2 group (ATP8A2, ATP8A1, ATP11A, ATP11B, ATP11C, LOC123791812).
- XKR9 group binds BSG.
- XKR9 group changes state to Phosphatidylserine.
- Phosphatidylserine binds MFGE8, GAS6, PROS1, ADGRB1, TIMD4/HAVCR1/HAVCR2, AGER and STAB1/STAB2.
- MFGE8 binds ITGAV.
- ITGAV binds ITGB3/ITGB5.
- ITGB3/ITGB5 binds PTK2.
- PTK2 phosphorylates BCAR1.
- BCAR1 binds CRK/CRKL.
- CRK/CRKL activates DOCK1 by binding.
- DOCK1 activates RAC1.
- RAC1 activates ABCA1.
- GAS6 binds MERTK, AXL and TYRO3.
- MERTK indirectly activates MAPK3/MAPK1.
- MAPK3/MAPK1 indirectly induces expression of PTGS2 and ATP2A3/ATP2A2/ATP2A1.
- PTGS2 indirectly activates Prostaglandin E2.
- Prostaglandin E2 activates PTGER2/PTGER4.
- PTGER2/PTGER4 indirectly activates CREB1.
- CREB1 induces expression of TGFB1.
- ATP2A3/ATP2A2/ATP2A1 indirectly inhibits CAMK2G group (CAMK2G, CAMK2B, CAMK2D, CAMK2A).
- CAMK2G group phosphorylates MAPK13 group (MAPK13, MAPK14, MAPK12, MAPK11).
- MAPK13 group phosphorylates MAPKAPK2.
- MAPKAPK2 changes state to ALOX5 (phosphorylation).
- AXL binds ELMO1.
- ELMO1 binds DOCK1.
- TYRO3 binds ELMO1.
- PROS1 binds MERTK and TYRO3.
- ADGRB1 binds ELMO1.
- TIMD4/HAVCR1/HAVCR2 activates RAC1.
- AGER binds RAC1.
- STAB1/STAB2 binds GULP1.
- GULP1 activates RAC1.
- ATP8A2 group binds CDC50A/CDC50B/123784114 [TMEM30].
- ATP8A2 group changes state to Phosphatidylserine.
- ATP binds P2RY2/P2RY6/P2RY12.
- UTP binds P2RY2/P2RY6/P2RY12.
- Sphingosine 1-phosphate binds S1PR1.
- S1PR1 activates NFATC2 group (NFATC2, NFATC1, NFATC3, NFATC4).
- NFATC2 group induces expression of HIF1A/ARNT.
- HIF1A/ARNT induces expression of EPO.
- EPO binds EPOR.
- EPOR activates JAK2.
- JAK2 phosphorylates MAPK3/MAPK1.
- MAPK3/MAPK1 activates CEBPB.
- CEBPB induces expression of PPARG.
- PPARG binds RXRA.
- PPARG induces expression of MERTK, GAS6, MFGE8 and CD36.
- CX3CL1 binds CX3CR1.
- CX3CR1 indirectly induces expression of MERTK.
- THBS1 binds CD36.
- CD36 indirectly activates MAP2K1/MAP2K2.
- MAP2K1/MAP2K2 phosphorylates MAPK3/MAPK1.
- ANO6 group (ANO6, ANO3, ANO4, ANO5, ANO7, ANO9) changes state to Phosphatidylserine.
- CALR binds LRP1 and C1QA/C1QB/C1QC.
- C1QA/C1QB/C1QC binds LRP1 and SCARF1.
- LRP1 binds GULP1.
- SCARF1 binds GULP1.
- CD47 binds LOC123798948 group (LOC123798948, LOC123798970, LOC123798988, LOC123800829).
- LOC123798948 group activates PTPN6, PTPN11/123792708 [PTPN11], SIGLEC10 and PECAM1.
- SIGLEC10 activates PTPN6 and PTPN11/123792708 [PTPN11].
- PECAM1 activates PTPN6.
- LOC123800174 binds SIGLEC10.
- PECAM1 binds PECAM1.
- ADAM17/ADAM10/ADAM9 inhibits MERTK.
- MEGF10/MEGF11 binds C1QA/C1QB/C1QC and GULP1.
- RAB5A/RAB5B/RAB5C binds TGFBRAP1 group (TGFBRAP1, VPS8, VPS11, VPS16, VPS18, VPS33A).
- S-Adenosyl-L-methionine activates DNMT3A.
- DNMT3A indirectly inhibits DUSP8 group (DUSP8, DUSP4, DUSP16, DUSP5, DUSP7, DUSP2).
- DUSP8 group inhibits MAPK3/MAPK1.
- NAD+ activates SIRT1.
- SIRT1 activates PBX1.
- PBX1 induces expression of IL10.
- SLC66A1 changes state to L-Arginine.
- VPS11 group (VPS11, VPS16, VPS18, VPS33A, VPS39, VPS41) binds RAB7A/RAB7B.
- LIPA activates NR1H3/NR1H2 and PPARD/PPARG.
- NR1H3/NR1H2 induces expression of ALOX15, ABCA1 and TGFB1.
- PLA2G15 activates PPARD/PPARG.

[Genes]
- UQCRFS1 (123776651): cytochrome b-c1 complex subunit Rieske, mitochondrial [K00411; EC 7.1.1.8]
- ALOX15 (123792173): polyunsaturated fatty acid lipoxygenase ALOX15 [K00460; EC 1.13.11.33]
- ALOX5 (123800343): polyunsaturated fatty acid 5-lipoxygenase [K00461; EC 1.13.11.34]
- LIPA (123795544): lysosomal acid lipase/cholesteryl ester hydrolase [K01052; EC 3.1.1.13]
- ARG1 (123797588): arginase-1 [K01476; EC 3.5.3.1]
- ARG2 (123800582): arginase-2, mitochondrial [K01476; EC 3.5.3.1]
- ODC1 (123778567): ornithine decarboxylase [K01581; EC 4.1.1.17]
- 123782276: antizyme inhibitor 2-like isoform X1 [K01581; EC 4.1.1.17]
- CASP3 (123784520): caspase-3 [K02187; EC 3.4.22.56]
- PANX1 (123787852): pannexin-1 [K03443]
- PROS1 (123784135): protein S [K03908]
- C1QA (123782397): complement C1q subcomponent subunit A [K03986]
- C1QB (123782228): complement C1q subcomponent subunit B [K03987]
- C1QC (123782391): complement C1q subcomponent subunit C [K03988]
- CX3CR1 (123792820): CX3C chemokine receptor 1 [K04192]
- PTGER2 (123800669): prostaglandin E2 receptor EP2 subtype [K04259]
- PTGER4 (123785506): prostaglandin E2 receptor EP4 subtype [K04261]
- P2RY2 (123804186): P2Y purinoceptor 2 isoform X1 [K04269]
- P2RY6 (123804257): P2Y purinoceptor 6 [K04272]
- S1PR1 (123795148): sphingosine 1-phosphate receptor 1 [K04288]
- P2RY12 (123802159): P2Y purinoceptor 12 [K04298]
- MAP2K1 (123800861): dual specificity mitogen-activated protein kinase kinase 1 isoform X1 [K04368; EC 2.7.12.2]
- MAP2K2 (123796818): dual specificity mitogen-activated protein kinase kinase 2 [K04369; EC 2.7.12.2]
- MAPK3 (123784602): mitogen-activated protein kinase 3 [K04371; EC 2.7.11.24]
- MAPK1 (123795639): mitogen-activated protein kinase 1 [K04371; EC 2.7.11.24]
- RAC1 (123802589): ras-related C3 botulinum toxin substrate 1 [K04392]
- CASP7 (123795973): caspase-7 [K04397; EC 3.4.22.60]
- CRK (123776898): adapter molecule crk isoform X1 [K04438]
- CRKL (123795650): crk-like protein [K04438]
- MAPK13 (123776209): mitogen-activated protein kinase 13 [K04441; EC 2.7.11.24]
- MAPK14 (123776212): mitogen-activated protein kinase 14 isoform X1 [K04441; EC 2.7.11.24]
- MAPK12 (123803776): mitogen-activated protein kinase 12 [K04441; EC 2.7.11.24]
- MAPK11 (123803793): mitogen-activated protein kinase 11 [K04441; EC 2.7.11.24]
- MAPKAPK2 (123785786): MAP kinase-activated protein kinase 2 [K04443; EC 2.7.11.1]
- NFATC1 (123787495): nuclear factor of activated T-cells, cytoplasmic 1 isoform X1 [K04446]
- JAK2 (123776417): tyrosine-protein kinase JAK2 isoform X1 [K04447; EC 2.7.10.2]
- DUSP8 (123775505): dual specificity protein phosphatase 8 isoform X1 [K04459; EC 3.1.3.16, 3.1.3.48]
- DUSP4 (123780414): dual specificity protein phosphatase 4 [K04459; EC 3.1.3.16, 3.1.3.48]
- DUSP16 (123781747): dual specificity protein phosphatase 16 [K04459; EC 3.1.3.16, 3.1.3.48]
- DUSP5 (123795951): dual specificity protein phosphatase 5 [K04459; EC 3.1.3.16, 3.1.3.48]
- DUSP7 (123798722): dual specificity protein phosphatase 7 [K04459; EC 3.1.3.16, 3.1.3.48]
- DUSP2 (123799624): dual specificity protein phosphatase 2 [K04459; EC 3.1.3.16, 3.1.3.48]
- PPARD (123776192): peroxisome proliferator-activated receptor delta [K04504]
- CAMK2G (123782837): calcium/calmodulin-dependent protein kinase type II subunit gamma isoform X1 [K04515; EC 2.7.11.17]
- CAMK2B (123789460): calcium/calmodulin-dependent protein kinase type II subunit beta isoform X1 [K04515; EC 2.7.11.17]
- CAMK2D (123793341): calcium/calmodulin-dependent protein kinase type II subunit delta isoform X1 [K04515; EC 2.7.11.17]
- CAMK2A (123803651): calcium/calmodulin-dependent protein kinase type II subunit alpha isoform X1 [K04515; EC 2.7.11.17]
- LRP1 (123787226): LOW QUALITY PROTEIN: prolow-density lipoprotein receptor-related protein 1 [K04550]
- ADGRB1 (123779685): LOW QUALITY PROTEIN: adhesion G protein-coupled receptor B1 [K04596]
- SPHK2 (123776264): sphingosine kinase 2 isoform X1 [K04718; EC 2.7.1.91]
- SPHK1 (123803088): sphingosine kinase 1 isoform X1 [K04718; EC 2.7.1.91]
- EPOR (123777751): erythropoietin receptor isoform X1 [K05079]
- AXL (123782393): tyrosine-protein kinase receptor UFO [K05115; EC 2.7.10.1]
- TYRO3 (123775700): tyrosine-protein kinase receptor TYRO3 [K05116; EC 2.7.10.1]
- MERTK (123799759): tyrosine-protein kinase Mer [K05117; EC 2.7.10.1]
- EPO (123777305): LOW QUALITY PROTEIN: erythropoietin [K05437]
- IL10 (123785865): interleukin-10 [K05443]
- GAS6 (123776751): growth arrest-specific 6 [K05464]
- CX3CL1 (123798442): LOW QUALITY PROTEIN: fractalkine [K05508]
- ABCA1 (123781247): phospholipid-transporting ATPase ABCA1 isoform X1 [K05641]
- PTPN6 (123781556): tyrosine-protein phosphatase non-receptor type 6 isoform X1 [K05697; EC 3.1.3.48]
- PTK2 (123779697): focal adhesion kinase 1 isoform X1 [K05725; EC 2.7.10.2]
- BCAR1 (123791314): breast cancer anti-estrogen resistance protein 1 isoform X1 [K05726]
- ATP2A3 (123776916): sarcoplasmic/endoplasmic reticulum calcium ATPase 3 isoform X1 [K05853; EC 7.2.2.10]
- ATP2A2 (123779203): sarcoplasmic/endoplasmic reticulum calcium ATPase 2 [K05853; EC 7.2.2.10]
- ATP2A1 (123784585): sarcoplasmic/endoplasmic reticulum calcium ATPase 1 isoform X1 [K05853; EC 7.2.2.10]
- CREB1 (123798247): cyclic AMP-responsive element-binding protein 1 isoform X1 [K05870]
- ADAM17 (123778537): disintegrin and metalloproteinase domain-containing protein 17 isoform X1 [K06059; EC 3.4.24.86]
- PLA2G15 (123803449): phospholipase A2 group XV isoform X1 [K06129; EC 3.1.1.5]
- CD36 (123789351): platelet glycoprotein 4 [K06259]
- CD47 (123784086): CD47 antigen (Rh-related antigen, integrin-associated signal transducer) [K06266]
- LOC123800174 (123800174): CD24 antigen [K06469]
- PECAM1 (123802904): platelet/endothelial cell adhesion molecule [K06471]
- ITGAV (123798116): integrin alpha-V isoform X1 [K06487]
- ITGB3 (123803040): integrin beta-3 [K06493]
- BSG (123794066): basigin [K06535]
- LOC123798948 (123798948): signal-regulatory protein alpha/beta1/gamma [K06551]
- LOC123798970 (123798970): signal-regulatory protein alpha/beta1/gamma [K06551]
- LOC123798988 (123798988): signal-regulatory protein alpha/beta1/gamma [K06551]
- LOC123800829 (123800829): signal-regulatory protein alpha/beta1/gamma [K06551]
- ITGB5 (123802198): integrin beta-5 isoform X1 [K06588]
- ADAM10 (123785029): disintegrin and metalloproteinase domain-containing protein 10 isoform X1 [K06704; EC 3.4.24.81]
- SIGLEC10 (123778028): sialic acid binding Ig-like lectin 10 [K06749]
- ADAM9 (123780439): disintegrin and metalloproteinase domain-containing protein 9 [K06834; EC 3.4.24.-]
- PTPN11 (123778834): tyrosine-protein phosphatase non-receptor type 11 isoform X1 [K07293; EC 3.1.3.48]
- 123792708: tyrosine-protein phosphatase non-receptor type 11-like [K07293; EC 3.1.3.48]
- SLC2A1 (123793811): solute carrier family 2, facilitated glucose transporter member 1 [K07299]
- RAB14 (123788018): ras-related protein Rab-14 [K07881]
- RAB5A (123788339): ras-related protein Rab-5A [K07887]
- RAB5B (123787269): ras-related protein Rab-5B [K07888]
- RAB5C (123781866): ras-related protein Rab-5C [K07889]
- RAB7A (123802067): ras-related protein Rab-7a [K07897; EC 3.6.5.2]
- RAB7B (123785667): ras-related protein Rab-7b [K07898]
- RAB17 (123790030): ras-related protein Rab-17 [K07909]
- CALR (123777718): calreticulin [K08057]
- 123795056: monocarboxylate transporter 1 [K08179]
- 123795418: monocarboxylate transporter 1-like [K08179]
- HIF1A (123800588): hypoxia-inducible factor 1-alpha isoform X1 [K08268]
- GPR132 (123793482): G protein-coupled receptor 132 [K08426]
- RXRA (123775752): retinoic acid receptor RXR-alpha isoform X1 [K08524]
- PPARG (123801980): peroxisome proliferator-activated receptor gamma isoform X1 [K08530]
- NR1H2 (123778014): liver X receptor beta [K08535]
- NR1H3 (123785017): liver X receptor alpha [K08536]
- CPT1A (123778360): carnitine O-palmitoyltransferase 1, liver isoform isoform X1 [K08765; EC 2.3.1.21]
- ARNT (123787736): aryl hydrocarbon receptor nuclear translocator isoform X1 [K09097]
- PBX1 (123800145): pre-B-cell leukemia transcription factor 1 [K09355]
- CEBPB (123775943): CCAAT/enhancer-binding protein beta [K10048]
- CH25H (123795495): cholesterol 25-hydroxylase [K10223; EC 1.14.99.38]
- SIRT1 (123782872): NAD-dependent protein deacetylase sirtuin-1 isoform X1 [K11411; EC 2.3.1.286]
- PTGS2 (123801412): prostaglandin G/H synthase 2 [K11987; EC 1.14.99.1]
- ELMO1 (123789062): engulfment and cell motility protein 1 isoform X1 [K12366]
- SGK1 (123797568): serine/threonine-protein kinase Sgk1 isoform X1 [K13302; EC 2.7.11.1]
- TGFB1 (123781846): transforming growth factor beta-1 proprotein isoform X1 [K13375]
- DOCK1 (123800053): dedicator of cytokinesis protein 1 isoform X1 [K13708]
- LOC123791812 (123791812): phospholipid-transporting ATPase IB-like [K14802; EC 7.6.2.1]
- ATP8A2 (123791966): phospholipid-transporting ATPase IB isoform X1 [K14802; EC 7.6.2.1]
- ATP8A1 (123804098): phospholipid-transporting ATPase IA isoform X1 [K14802; EC 7.6.2.1]
- PLA2G6 (123780588): 85/88 kDa calcium-independent phospholipase A2 isoform X1 [K16343; EC 3.1.1.4]
- THBS1 (123804137): thrombospondin-1 [K16857]
- MFGE8 (123802428): lactadherin isoform X1 [K17253]
- NFATC2 (123799385): nuclear factor of activated T-cells, cytoplasmic 2 isoform X1 [K17332]
- NFATC3 (123803502): nuclear factor of activated T-cells, cytoplasmic 3 isoform X1 [K17333]
- NFATC4 (123795735): nuclear factor of activated T-cells, cytoplasmic 4 isoform X1 [K17334]
- DNMT3A (123799947): DNA (cytosine-5)-methyltransferase 3A isoform X1 [K17398; EC 2.1.1.37]
- STAB2 (123780507): stabilin-2 [K19013]
- STAB1 (123798737): stabilin-1 [K19020]
- ANO5 (123799481): anoctamin-5 [K19480]
- ANO3 (123799475): anoctamin-3 [K19498]
- ANO4 (123780785): anoctamin-4 [K19499]
- ANO6 (123794827): anoctamin-6 [K19500]
- ANO7 (123791256): anoctamin-7 [K19501]
- ANO9 (123775468): anoctamin-9 [K19503]
- CPT1B (123803781): carnitine O-palmitoyltransferase 1, muscle isoform [K19523; EC 2.3.1.21]
- CPT1C (123776346): carnitine O-palmitoyltransferase 1, brain isoform [K19524; EC 2.3.1.21]
- AGER (123790961): advanced glycosylation end product-specific receptor isoform X1 [K19722]
- TGFBRAP1 (123775973): LOW QUALITY PROTEIN: transforming growth factor-beta receptor-associated protein 1 [K20177]
- VPS8 (123778943): vacuolar protein sorting-associated protein 8 homolog isoform X1 [K20178]
- VPS11 (123792642): vacuolar protein sorting-associated protein 11 homolog [K20179]
- VPS16 (123799065): vacuolar protein sorting-associated protein 16 homolog [K20180]
- VPS18 (123775612): vacuolar protein sorting-associated protein 18 homolog [K20181]
- VPS33A (123779532): vacuolar protein sorting-associated protein 33A [K20182]
- VPS39 (123775832): vam6/Vps39-like protein isoform X1 [K20183]
- VPS41 (123789428): vacuolar protein sorting-associated protein 41 homolog isoform X1 [K20184]
- HAVCR1 (123788534): hepatitis A virus cellular receptor 1 [K20413]
- HAVCR2 (123788535): hepatitis A virus cellular receptor 2 [K20414]
- GULP1 (123798124): PTB domain-containing engulfment adapter protein 1 isoform X1 [K23285]
- SLC66A1 (123782328): lysosomal amino acid transporter 1 homolog isoform X1 [K23678]
- MEGF10 (123790394): multiple epidermal growth factor-like domains protein 10 isoform X1 [K24068]
- MEGF11 (123800783): multiple epidermal growth factor-like domains protein 11 isoform X1 [K24068]
- SCARF1 (123776934): scavenger receptor class F member 1 isoform X1 [K24318]
- XKR4 (123786726): XK-related protein 4/6/7 [K26811]
- 123793550: XK-related protein 4/6/7 [K26811]
- XKR7 (123800415): XK-related protein 4/6/7 [K26811]
- XKR9 (123800493): XK-related protein 9 [K26814]
- ATP11A (123776730): phospholipid-transporting ATPase IH isoform X1 [K26934; EC 7.6.2.1]
- ATP11B (123778978): phospholipid-transporting ATPase IF isoform X1 [K26934; EC 7.6.2.1]
- ATP11C (123797327): phospholipid-transporting ATPase IG isoform X1 [K26934; EC 7.6.2.1]
- 123784114: cell cycle control protein 50 [K26935]
- CDC50A (123796379): cell cycle control protein 50 [K26935]
- CDC50B (123800666): cell cycle control protein 50 [K26935]
- TIMD4 (123788533): T-cell immunoglobulin and mucin domain-containing protein 4 [K26936]
